Organism: Teichococcus deserti. Proteins placed by automatic annotation (unreviewed entries).

Sub-pathway: N(2)-acetyl-L-ornithine from L-glutamate
Step 1 of 4: amino-acid N-acetyltransferase (EC 2.3.1.1); glutamate N-acetyltransferase (EC 2.3.1.35). Genes: argJ (BKE38_07220, A0A1V2H507)
  L-glutamate + acetyl-CoA = N-acetyl-L-glutamate + CoA + H(+) [RHEA:24292]
  N(2)-acetyl-L-ornithine + L-glutamate = N-acetyl-L-glutamate + L-ornithine [RHEA:15349]
Step 2 of 4: acetylglutamate kinase (EC 2.7.2.8). Genes: argB (BKE38_02130, A0A1V2H8E3)
  N-acetyl-L-glutamate + ATP = N-acetyl-L-glutamyl 5-phosphate + ADP [RHEA:14629]
Step 3 of 4: N-acetyl-gamma-glutamyl-phosphate reductase (EC 1.2.1.38). Genes: argC (BKE38_20065, A0A1V2GYI2), argC (BKE38_18155, A0A1V2GZP2)
  N-acetyl-L-glutamate 5-semialdehyde + phosphate + NADP(+) = N-acetyl-L-glutamyl 5-phosphate + NADPH + H(+) [RHEA:21588]
Step 4 of 4: acetylornithine transaminase (EC 2.6.1.11). Genes: argD (BKE38_21215, A0A1V2GXZ1)
  N(2)-acetyl-L-ornithine + 2-oxoglutarate = N-acetyl-L-glutamate 5-semialdehyde + L-glutamate [RHEA:18049]

Sub-pathway: carbamoyl phosphate from bicarbonate
Step 1 of 1: carbamoyl-phosphate synthase (glutamine-hydrolyzing) (EC 6.3.5.5). Genes: BKE38_25580 (A0A1V2GVQ6)
  hydrogencarbonate + L-glutamine + 2 ATP + H2O = carbamoyl phosphate + L-glutamate + 2 ADP + phosphate + 2 H(+) [RHEA:18633]
Step 1 of 1: carbamoyl-phosphate synthase (glutamine-hydrolyzing) (EC 6.3.5.5); carbamoyl-phosphate synthase (ammonia) (EC 6.3.4.16). Genes: carB (BKE38_25565, A0A1V2GXJ6)
  hydrogencarbonate + L-glutamine + 2 ATP + H2O = carbamoyl phosphate + L-glutamate + 2 ADP + phosphate + 2 H(+) [RHEA:18633]
  hydrogencarbonate + NH4(+) + 2 ATP = carbamoyl phosphate + 2 ADP + phosphate + 2 H(+) [RHEA:18029]

Sub-pathway: L-arginine from L-ornithine and carbamoyl phosphate
Step 2 of 3: argininosuccinate synthase (EC 6.3.4.5). Genes: argG (BKE38_25955, A0A1V2GVE6)
  L-citrulline + L-aspartate + ATP = 2-(N(omega)-L-arginino)succinate + AMP + diphosphate + H(+) [RHEA:10932]
Step 3 of 3: argininosuccinate lyase (EC 4.3.2.1). Genes: BKE38_17020 (A0A1V2GZU4), argH (BKE38_13630, A0A1V2H2N6)
  2-(N(omega)-L-arginino)succinate = fumarate + L-arginine [RHEA:24020]

Pathway: L-arginine biosynthesis (amino-acid biosynthesis) in Teichococcus deserti.
